A KEGG organism pathway
Organism: Rothia mucilaginosa (Prokaryotes > Bacteria > Actinomycetota > Rothia)
The steps and any description are KEGG's general ones. This genome's genes are matched to them by orthology.

[Genes]
RMDY18_11510: ribosomal protein S1 [K02945]
RMDY18_14990: ribosomal protein S2 [K02967]
RMDY18_04820: ribosomal protein S3 [K02982]
RMDY18_09730: ribosomal protein S4 [K02986]
RMDY18_04970: ribosomal protein S5 [K02988]
RMDY18_19760: ribosomal protein S6 [K02990]
RMDY18_04680: ribosomal protein S7 [K02992]
RMDY18_04930: ribosomal protein S8 [K02994]
RMDY18_05120: ribosomal protein S9 [K02996]
RMDY18_04720: ribosomal protein S10 [K02946]
RMDY18_05060: ribosomal protein S11 [K02948]
RMDY18_04660: ribosomal protein S12 [K02950]
RMDY18_05050: ribosomal protein S13 [K02952]
RMDY18_17170: ribosomal protein S14 [K02954]
RMDY18_14690: ribosomal protein S15P/S13E [K02956]
RMDY18_08410: ribosomal protein S16 [K02959]
RMDY18_04850: ribosomal protein S17 [K02961]
RMDY18_19740: ribosomal protein S18 [K02963]
RMDY18_04790: ribosomal protein S19 [K02965]
RMDY18_10090: ribosomal protein S20 [K02968]
RMDY18_04300: ribosomal protein L1 [K02863]
RMDY18_04780: ribosomal protein L2 [K02886]
RMDY18_04740: ribosomal protein L3 [K02906]
RMDY18_04750: ribosomal protein L4 [K02926]
RMDY18_04920: ribosomal protein L5 [K02931]
RMDY18_04940: ribosomal protein L6P/L9E [K02933]
RMDY18_04340: ribosomal protein L7/L12 [K02935]
RMDY18_19730: ribosomal protein L9 [K02939]
RMDY18_04330: ribosomal protein L10 [K02864]
RMDY18_04280: ribosomal protein L11 [K02867]
RMDY18_05110: ribosomal protein L13 [K02871]
RMDY18_04890: ribosomal protein L14 [K02874]
RMDY18_04990: ribosomal protein L15 [K02876]
RMDY18_04830: ribosomal protein L16/L10E [K02878]
RMDY18_05080: ribosomal protein L17 [K02879]
RMDY18_04950: ribosomal protein L18 [K02881]
RMDY18_11840: ribosomal protein L19 [K02884]
RMDY18_14330: ribosomal protein L20 [K02887]
RMDY18_08980: ribosomal protein L21 [K02888]
RMDY18_04800: ribosomal protein L22 [K02890]
RMDY18_04760: ribosomal protein L23 [K02892]
RMDY18_04910: ribosomal protein L24 [K02895]
RMDY18_15700: ribosomal protein L25 [K02897]
RMDY18_08990: ribosomal protein L27 [K02899]
RMDY18_17190: ribosomal protein L28 [K02902]
RMDY18_04840: ribosomal protein L29 [K02904]
RMDY18_04980: ribosomal protein L30/L7E [K02907]
RMDY18_10710: ribosomal protein L31 [K02909]
RMDY18_08210: ribosomal protein L32 [K02911]
RMDY18_17180: ribosomal protein L33 [K02913]
RMDY18_19920: ribosomal protein L34 [K02914]
RMDY18_14340: ribosomal protein L35 [K02916]
RMDY18_r00050: 16S ribosomal RNA [K01977]
RMDY18_r00090: 16S ribosomal RNA [K01977]
RMDY18_r00110: 16S ribosomal RNA [K01977]
RMDY18_r00040: 23S ribosomal RNA [K01980]
RMDY18_r00080: 23S ribosomal RNA [K01980]
RMDY18_r00100: 23S ribosomal RNA [K01980]
RMDY18_r00070: 23S ribosomal RNA [K01980]
RMDY18_r00020: 5S ribosomal RNA [K01985]
RMDY18_r00010: 5S ribosomal RNA [K01985]
RMDY18_r00030: 5S ribosomal RNA [K01985]
RMDY18_r00060: 5S ribosomal RNA [K01985]

The pathway described above: Ribosome - Rothia mucilaginosa
KEGG pathway rmu03010
Class: Genetic Information Processing > Translation
